Protoheme biosynthesis in Porcisia hertigi

Class: Porphyrin-containing compound metabolism. Proteins placed by automatic annotation (unreviewed entries).

Other members. Genes: JKF63_05534 (A0A836ISQ1)
